Corynebacterium-Pseudopelargi (paromita98/RECONSTRUCTION-OF-GENOME-SCALE-METABOLIC-MODEL): superoxide radicals degradation
Organism: Corynebacterium pseudopelargi
4 reactions and 2 genes.

reaction | equation | compartment | EC | gene rule | PMID
hydrogen-peroxide:hydrogen-peroxide oxidoreductase | 2 H2O2 -> 2 H2O + O2 | cytosol | 1.11.1.6, 1.11.1.21 | NZ_CP033898_1_2204030_2202555 | -
methanol:hydrogen-peroxide oxidoreductase | H2O2 + Methanol -> 2 H2O + Formaldehyde | cytosol | 1.11.1.6, 1.11.1.21 | NZ_CP033898_1_2204030_2202555 | -
Hydorogen-peroxide:hydrogen-peroxide oxidoreductase | 4 O2 + 2 3-Hydroxyanthranilate -> 2 H+ + 2 H2O2 + 2 O2- + Cinnavalininate | cytosol | 1.11.1.6, 1.11.1.21 | NZ_CP033898_1_2204030_2202555 | -
Superoxide:superoxide oxidoreductase | 2 H+ + 2 O2- -> H2O2 + O2 | cytosol | 1.15.1.1 | NZ_CP033898_1_144057_143467 | -